C21-steroid hormone metabolism in Rhodinocichla rosea

Class: Lipid metabolism. Proteins placed by automatic annotation (unreviewed entries).

Member: cholesterol monooxygenase (side-chain-cleaving) (EC 1.14.15.6). Genes: Cyp11a1_0 (RHOROS_R07008, A0A7K8SCH7)
  6 reduced [adrenodoxin] + cholesterol + 3 O2 + 6 H(+) = 4-methylpentanal + pregnenolone + 6 oxidized [adrenodoxin] + 4 H2O [RHEA:35739]
